Gluconeogenesis in Penicillium oxalicum 114-2

Class: Carbohydrate biosynthesis. Proteins placed by automatic annotation (unreviewed entries).

Member: pyruvate, water dikinase (EC 2.7.9.2). Genes: PDE_01481 (S7Z8L1), PDE_01072 (S7ZBR8)
  pyruvate + ATP + H2O = phosphoenolpyruvate + AMP + phosphate + 2 H(+) [RHEA:11364]
Member: triose-phosphate isomerase (EC 5.3.1.1). Genes: PDE_07330 (S7ZNY0), PDE_03074 (S8AQ99)
  D-glyceraldehyde 3-phosphate = dihydroxyacetone phosphate [RHEA:18585]
Member: phosphoenolpyruvate carboxykinase (ATP) (EC 4.1.1.49). Genes: PDE_08878 (S7ZYP1)
  oxaloacetate + ATP = phosphoenolpyruvate + ADP + CO2 [RHEA:18617]
Member: pyruvate carboxylase (EC 6.4.1.1). Genes: PDE_05651 (S7ZK70)
  hydrogencarbonate + pyruvate + ATP = oxaloacetate + ADP + phosphate + H(+) [RHEA:20844]
